Organism: Streptomyces lincolnensis. Proteins placed by automatic annotation (unreviewed entries).

Sub-pathway: acetoacetate and fumarate from L-phenylalanine
Step 4 of 6: homogentisate 1,2-dioxygenase (EC 1.13.11.5). Genes: hmgA (SLINC_1954, A0A1B1M6B6)
  homogentisate + O2 = 4-maleylacetoacetate + H(+) [RHEA:15449]

Not placed at a step:
Other members. Genes: SLINC_4957 (A0A1B1MF42)

Pathway: L-phenylalanine degradation (amino-acid degradation) in Streptomyces lincolnensis.
